Riboflavin biosynthesis in Duganella alba

Class: Cofactor biosynthesis. Proteins placed by automatic annotation (unreviewed entries).

Sub-pathway: 2-hydroxy-3-oxobutyl phosphate from D-ribulose 5-phosphate
Step 1 of 1: 3,4-dihydroxy-2-butanone-4-phosphate synthase (EC 4.1.99.12). Genes: ribB (GJ697_23225, A0A6L5QMS7), ribB (GJ697_26225, A0A6L5QPR6)
  D-ribulose 5-phosphate = (2S)-2-hydroxy-3-oxobutyl phosphate + formate + H(+) [RHEA:18457]

Sub-pathway: 5-amino-6-(D-ribitylamino)uracil from GTP
Step 1 of 4: GTP cyclohydrolase II (EC 3.5.4.25). Genes: ribA (GJ697_07535, A0A6L5QDT9)
  GTP + 4 H2O = 2,5-diamino-6-hydroxy-4-(5-phosphoribosylamino)-pyrimidine + formate + 2 phosphate + 3 H(+) [RHEA:23704]
Step 2 of 4: diaminohydroxyphosphoribosylaminopyrimidine deaminase (EC 3.5.4.26); 5-amino-6-(5-phosphoribosylamino)uracil reductase (EC 1.1.1.193). Genes: ribD (GJ697_23195, A0A6L5QNA1)
  2,5-diamino-6-hydroxy-4-(5-phosphoribosylamino)-pyrimidine + H2O + H(+) = 5-amino-6-(5-phospho-D-ribosylamino)uracil + NH4(+) [RHEA:21868]
  5-amino-6-(5-phospho-D-ribitylamino)uracil + NADP(+) = 5-amino-6-(5-phospho-D-ribosylamino)uracil + NADPH + H(+) [RHEA:17845]

Sub-pathway: riboflavin from 2-hydroxy-3-oxobutyl phosphate and 5-amino-6-(D-ribitylamino)uracil
Step 1 of 2: 6,7-dimethyl-8-ribityllumazine synthase (EC 2.5.1.78). Genes: ribH (GJ697_23230, A0A6L5QLZ7)
  (2S)-2-hydroxy-3-oxobutyl phosphate + 5-amino-6-(D-ribitylamino)uracil = 6,7-dimethyl-8-(1-D-ribityl)lumazine + phosphate + 2 H2O + H(+) [RHEA:26152]
